Pathway: Cornified envelope formation - Microcebus murinus (gray mouse lemur)
KEGG pathway mmur04382
Organism: Microcebus murinus (gray mouse lemur) (Eukaryotes > Animals > Mammals > Primates)
The steps and any description are KEGG's general ones. This genome's genes are matched to them by orthology.
Class: Organismal Systems > Development and regeneration

## Interactions and regulation (reference wiring, genes placed by orthology)
  Key: -> activation, -| inhibition, => induced expression, =| repressed expression, --- binding, -+- dissociation, ..> indirect effect, -/- lost interaction, ... state change.
  Ultra-long-chain omega-hydroxy fatty acid --- the complex of KRT80 group (KRT80, KRT7, KRT75, KRT2, KRT3, KRT76, KRT5, KRT71, KRT72, KRT74, KRT77, KRT4, KRT79, KRT78, KRT8, KRT82, KRT1, KRT84, 105856556 [KRT2], 105870380 [KRT2], 105870401 [KRT2], 105870405 [KRT2], 105870410 [KRT2], 105870466 [KRT2], 105870509 [KRT2], 105871471 [KRT2], 105871481 [KRT2], 105871485 [KRT2], 105882817 [KRT2]) + DSG1 group (DSG1, DSG2, DSG3, DSG4)

## Genes
  SPTLC2 (105859357): serine palmitoyltransferase [K00654; EC 2.3.1.50]
  SPTLC1 (105876192): serine palmitoyltransferase [K00654; EC 2.3.1.50]
  SPTLC3 (105880060): serine palmitoyltransferase [K00654; EC 2.3.1.50]
  UGCG (105873735): ceramide glucosyltransferase [K00720; EC 2.4.1.80]
  GBA1 (105873175): glucosylceramidase [K01201; EC 3.2.1.45]
  FURIN (105870601): furin [K01349; EC 3.4.21.75]
  CAPN1 (105878513): calpain-1 catalytic subunit [K01367; EC 3.4.22.52]
  BLMH (105857970): bleomycin hydrolase [K01372; EC 3.4.22.40]
  PADI2 (105870471): protein-arginine deiminase [K01481; EC 3.5.3.15]
  PADI1 (105870473): protein-arginine deiminase [K01481; EC 3.5.3.15]
  PADI3 (105870474): protein-arginine deiminase [K01481; EC 3.5.3.15]
  PADI6 (105870476): protein-arginine deiminase [K01481; EC 3.5.3.15]
  HAL (105877093): histidine ammonia-lyase [K01745; EC 4.3.1.3]
  PPP2R1B (105862927): serine/threonine-protein phosphatase 2A 65 kDa regulatory subunit A beta isoform isoform X1 [K03456]
  PPP2R1A (105882885): serine/threonine-protein phosphatase 2A 65 kDa regulatory subunit A alpha isoform [K03456]
  PPP2R2C (105861838): protein phosphatase 2, regulatory subunit B, gamma isoform X1 [K04354]
  PPP2R2B (105876495): LOW QUALITY PROTEIN: serine/threonine-protein phosphatase 2A 55 kDa regulatory subunit B beta isoform [K04354]
  PPP2R2A (105877116): serine/threonine-protein phosphatase 2A 55 kDa regulatory subunit B alpha isoform isoform X1 [K04354]
  PPP2R2D (105880412): serine/threonine-protein phosphatase 2A 55 kDa regulatory subunit B delta isoform isoform X1 [K04354]
  PPP2CA (105869976): serine/threonine-protein phosphatase 2A catalytic subunit alpha isoform [K04382; EC 3.1.3.16]
  PPP2CB (105882048): serine/threonine-protein phosphatase 2A catalytic subunit beta isoform [K04382; EC 3.1.3.16]
  CASP14 (105867907): caspase 14 [K04401; EC 3.4.22.-]
  KDSR (105876727): 3-dehydrosphinganine reductase [K04708; EC 1.1.1.102]
  TGM1 (105866611): protein-glutamine gamma-glutamyltransferase K isoform X1 [K05619; EC 2.3.2.13]
  TGM3 (105865951): transglutaminase 3 [K05620; EC 2.3.2.13]
  TGM5 (105872515): transglutaminase 5 [K05622; EC 2.3.2.13]
  ABCA12 (105867035): ATP-binding cassette, subfamily A (ABC1), member 12 [K05646]
  TJP1 (105871292): tight junction protein ZO-1 isoform X5 [K05701]
  CLDN23 (105857439): claudin-23 [K06087]
  CLDN3 (105858844): claudin-3 [K06087]
  CLDN4 (105858854): claudin-4 [K06087]
  CLDN6 (105859629): claudin-6 [K06087]
  CLDN9 (105859635): claudin-9 [K06087]
  CLDN1 (105860448): claudin-1 [K06087]
  CLDN16 (105860449): LOW QUALITY PROTEIN: claudin-16 [K06087]
  CLDN19 (105862271): claudin-19 [K06087]
  CLDN2 (105863674): claudin-2 [K06087]
  CLDN25 (105865022): putative claudin-25 [K06087]
  CLDN15 (105868399): claudin-15 isoform X1 [K06087]
  CLDN20 (105868586): claudin-20 [K06087]
  CLDN10 (105874157): claudin-10 isoform X1 [K06087]
  CLDN5 (105877736): claudin-5 [K06087]
  CLDN7 (105877892): claudin-7 [K06087]
  CLDN11 (105879192): claudin-11 [K06087]
  CLDN12 (105879387): claudin-12 [K06087]
  CLDN17 (105880100): claudin-17 [K06087]
  CLDN8 (105880130): claudin-8 [K06087]
  CLDN14 (105881301): claudin-14 [K06087]
  105882516: claudin [K06087]
  CLDN24 (105882517): claudin [K06087]
  CLDN18 (105884056): claudin-18 [K06087]
  105885998: claudin [K06087]
  CLDN34 (109730209): claudin-34 [K06087]
  OCLN (105881455): occludin [K06088]
  COL4A3 (105862838): collagen alpha-3(IV) chain isoform X1 [K06237]
  COL4A4 (105862840): collagen type IV alpha [K06237]
  COL4A5 (105863390): collagen alpha-5(IV) chain isoform X1 [K06237]
  COL4A6 (105863408): collagen alpha-6(IV) chain isoform X1 [K06237]
  COL4A2 (105864191): collagen alpha-2(IV) chain [K06237]
  COL4A1 (105864192): collagen alpha-1(IV) chain isoform X1 [K06237]
  LAMA3 (105860973): laminin subunit alpha-3 isoform X6 [K06240]
  LAMA5 (105875715): laminin subunit alpha-5 isoform X1 [K06240]
  LAMB3 (105880564): laminin subunit beta-3 [K06244]
  LAMC2 (105855571): laminin subunit gamma-2 [K06246]
  ITGA6 (105880728): integrin alpha-6 isoform X1 [K06485]
  ITGB4 (105878947): integrin beta-4 isoform X2 [K06525]
  DSG1 (105881090): desmoglein-1 [K07596]
  DSG2 (105881091): desmoglein 2 [K07597]
  DSG3 (105881086): desmoglein 3 [K07598]
  DSG4 (105881084): desmoglein 4 [K07599]
  DSC1 (105855876): desmocollin 1 [K07600]
  COL17A1 (105875717): collagen type XVII alpha [K07603]
  KRT18 (105870575): keratin, type I cytoskeletal 18 [K07604]
  KRT9 (105872032): keratin, type I cytoskeletal 9 [K07604]
  KRT16 (105872033): keratin, type I cytoskeletal 16 isoform X1 [K07604]
  KRT15 (105872034): keratin, type I cytoskeletal 15 isoform X1 [K07604]
  105872035: keratin, type I cytoskeletal 14 [K07604]
  KRT17 (105872036): keratin, type I cytoskeletal 17 [K07604]
  KRT19 (105872037): keratin, type I cytoskeletal 19 [K07604]
  KRT13 (105872038): keratin, type I cytoskeletal 13 isoform X1 [K07604]
  KRT36 (105872039): keratin, type I cuticular Ha6 [K07604]
  KRT35 (105872040): keratin, type I cuticular Ha5 [K07604]
  KRT32 (105872041): keratin, type I cuticular Ha2 [K07604]
  105872042: keratin, type I cuticular Ha1 [K07604]
  105872043: LOW QUALITY PROTEIN: keratin, type I cuticular Ha4-like [K07604]
  105872044: keratin, type I cuticular Ha3-I [K07604]
  KRT40 (105872061): keratin, type I cytoskeletal 40 [K07604]
  KRT39 (105872062): keratin, type I cytoskeletal 39 [K07604]
  KRT23 (105872063): keratin, type I cytoskeletal 23 [K07604]
  KRT20 (105872064): keratin, type I cytoskeletal 20 [K07604]
  KRT12 (105872065): keratin, type I cytoskeletal 12 [K07604]
  KRT10 (105872066): keratin, type I cytoskeletal 10 [K07604]
  KRT28 (105872067): keratin, type I cytoskeletal 28 [K07604]
  KRT27 (105872068): keratin, type I cytoskeletal 27 [K07604]
  KRT25 (105872070): keratin, type I cytoskeletal 25 [K07604]
  KRT26 (105872071): keratin, type I cytoskeletal 26 [K07604]
  105872072: keratin, type I cytoskeletal 24-like [K07604]
  105872073: keratin, type I cytoskeletal 24-like [K07604]
  105872191: keratin, type I cuticular Ha8-like [K07604]
  105872193: keratin, type I cuticular Ha7-like [K07604]
  105872194: keratin, type I cuticular Ha3-I-like [K07604]
  105856556: LOW QUALITY PROTEIN: keratin, type II cytoskeletal 6A-like [K07605]
  KRT80 (105870369): keratin, type II cytoskeletal 80 isoform X1 [K07605]
  105870380: keratin, type II cuticular Hb1 [K07605]
  KRT7 (105870386): keratin, type II cytoskeletal 7 [K07605]
  105870401: keratin, type II cuticular 87 [K07605]
  105870405: LOW QUALITY PROTEIN: keratin, type II cuticular Hb5-like [K07605]
  105870410: keratin, type II cuticular Hb5 [K07605]
  KRT75 (105870419): keratin, type II cytoskeletal 75 [K07605]
  KRT2 (105870426): keratin, type II cytoskeletal 2 epidermal isoform X1 [K07605]
  KRT3 (105870439): keratin, type II cytoskeletal 3 [K07605]
  KRT76 (105870449): keratin, type II cytoskeletal 2 oral isoform X1 [K07605]
  KRT5 (105870459): keratin, type II cytoskeletal 5 [K07605]
  105870466: keratin, type II cytoskeletal 73 [K07605]
  KRT71 (105870470): keratin, type II cytoskeletal 71 [K07605]
  KRT72 (105870478): keratin, type II cytoskeletal 72 isoform X1 [K07605]
  KRT74 (105870496): keratin, type II cytoskeletal 74 [K07605]
  KRT77 (105870508): keratin, type II cytoskeletal 1b [K07605]
  105870509: keratin, type II cytoskeletal 6A [K07605]
  KRT4 (105870519): keratin, type II cytoskeletal 4 isoform X1 [K07605]
  KRT79 (105870546): keratin, type II cytoskeletal 79 [K07605]
  KRT78 (105870554): keratin, type II cytoskeletal 78 [K07605]
  KRT8 (105870561): keratin, type II cytoskeletal 8 [K07605]
  KRT82 (105871453): keratin, type II cuticular Hb2 [K07605]
  105871471: LOW QUALITY PROTEIN: keratin, type II cytoskeletal 6A-like [K07605]
  KRT1 (105871475): keratin, type II cytoskeletal 1 [K07605]
  105871481: keratin, type II cytoskeletal 2 oral-like [K07605]
  105871485: keratin, type II cytoskeletal 2 oral-like [K07605]
  KRT84 (105871547): keratin, type II cuticular Hb4 [K07605]
  105882817: LOW QUALITY PROTEIN: keratin, type II cytoskeletal 8-like [K07605]
  ALOX12B (105877312): arachidonate 12-lipoxygenase (R-type) [K08021; EC 1.13.11.-]
  PRSS8 (105871048): prostasin [K08664; EC 3.4.21.-]
  ST14 (105881596): suppressor of tumorigenicity protein 14 [K08670; EC 3.4.21.109]
  PCSK6 (105871289): LOW QUALITY PROTEIN: proprotein convertase subtilisin/kexin type 6 [K08672; EC 3.4.21.-]
  EPHX2 (105877163): bifunctional epoxide hydrolase 2 [K08726; EC 3.3.2.10, 3.1.3.76]
  SLC27A1 (105854995): long-chain fatty acid transport protein 1 [K08745; EC 6.2.1.-]
  SLC27A4 (105875253): long-chain fatty acid transport protein 4 [K08745; EC 6.2.1.-]
  JUP (105872026): junction plakoglobin [K10056]
  ELOVL1 (105877420): elongation of very long chain fatty acids protein 1 [K10247; EC 2.3.1.199]
  ELOVL4 (105873835): elongation of very long chain fatty acids protein 4 [K10249; EC 2.3.1.199]
  DSP (105865208): desmoplakin isoform X1 [K10381]
  DST (105880035): dystonin isoform X2 [K10382]
  EVPL (105878961): envoplakin [K10383]
  FLG2 (105873077): LOW QUALITY PROTEIN: filaggrin-2 [K10384]
  LORICRIN (105885951): loricrin [K10385]
  PPL (105859679): periplakin isoform X1 [K10386]
  PKP1 (105859995): plakophilin-1 isoform X1 [K10387]
  PLEC (105868844): plectin isoform X1 [K10388]
  PPP2R3C (105855491): serine/threonine-protein phosphatase 2A regulatory subunit B'' subunit gamma isoform X1 [K11583]
  PPP2R3B (105865093): serine/threonine-protein phosphatase 2A regulatory subunit B'' subunit beta [K11583]
  PPP2R3A (105884065): serine/threonine-protein phosphatase 2A regulatory subunit B'' subunit alpha isoform X1 [K11583]
  PPP2R5C (105861072): serine/threonine-protein phosphatase 2A 56 kDa regulatory subunit gamma isoform isoform X1 [K11584]
  PPP2R5D (105875833): serine/threonine-protein phosphatase 2A 56 kDa regulatory subunit delta isoform [K11584]
  PPP2R5E (105878328): serine/threonine-protein phosphatase 2A 56 kDa regulatory subunit epsilon isoform isoform X1 [K11584]
  PPP2R5B (105878495): serine/threonine-protein phosphatase 2A 56 kDa regulatory subunit beta isoform [K11584]
  PPP2R5A (105880541): serine/threonine-protein phosphatase 2A 56 kDa regulatory subunit alpha isoform [K11584]
  PKP2 (105884877): plakophilin 2 [K12642]
  ABHD5 (105874488): abhydrolase domain-containing protein 5 [K13699; EC 2.3.1.51]
  COL7A1 (105874930): collagen type VII alpha [K16628]
  PNPLA1 (105861455): omega-hydroxyceramide transacylase [K16813; EC 2.3.1.296]
  GBA2 (105874302): non-lysosomal glucosylceramidase [K17108; EC 3.2.1.45]
  105870906: protein S100-A10 [K17274]
  S100A10 (105873071): protein S100-A10 [K17274]
  109730349: protein S100-A10 [K17274]
  TCHH (105873072): LOW QUALITY PROTEIN: trichohyalin [K18626]
  ALOXE3 (105877288): hydroperoxy icosatetraenoate dehydratase/isomerase [K18684; EC 4.2.1.152, 5.4.4.7]
  105885888: protein S100-A7 [K21126]
  S100A8 (105885890): protein S100-A8 [K21127]
  S100A9 (105885947): protein S100-A9 [K21128]
  EPHX3 (105867940): epoxide hydrolase 3 [K22368; EC 3.3.2.10]
  CDSN (105858176): corneodesmosin [K23457]
  S100A1 (105885938): protein S100-A1 [K23758]
  S100A2 (105885936): protein S100-A2 [K23759]
  S100A3 (105885932): protein S100-A3 [K23760]
  S100A4 (105885931): protein S100-A4 [K23761]
  S100A5 (105885925): protein S100-A5 [K23762]
  S100A6 (105885937): protein S100-A6 [K23764]
  S100A11 (105873056): protein S100-A11/13 [K23765]
  S100A13 (105885934): protein S100-A11/13 [K23765]
  S100A12 (105885891): protein S100-A12 [K23766]
  S100A16 (105885929): protein S100-A16 [K23768]
  TCHHL1 (105873058): trichohyalin-like protein 1 [K23769]
  SDR9C7 (105865595): short-chain dehydrogenase/reductase family 9C member 7 [K24425; EC 1.1.1.-]
  ASPRV1 (105863223): retroviral-like aspartic protease 1 [K24552; EC 3.4.23.-]
  CERS3 (105871278): very-long-chain ceramide synthase / ultra-long-chain ceramide synthase [K24622; EC 2.3.1.297, 2.3.1.298]
  IVL (105885885): involucrin [K28330]
  105885960: late cornified envelope protein 1C isoform X1 [K28332]
  KAZN (105870497): kazrin [K28344]
  PKP3 (105874068): plakophilin 3 [K28841]
